Organism: Pan troglodytes

Receptors in cell-cell communication lists:
- [this ligand]: listed by ConnectomeDB2025; inferred from the human pair; PMID 10814828
- JAML: listed by ConnectomeDB2025; inferred from the human pair; PMID 15800062

Ligand: CXADR